Galactose metabolism in Aspergillus candidus

Class: Carbohydrate metabolism. Proteins placed by automatic annotation (unreviewed entries).

Member: UDP-glucose--hexose-1-phosphate uridylyltransferase (EC 2.7.7.12). Genes: BDW47DRAFT_38850 (A0A2I2F9E8)
  alpha-D-galactose 1-phosphate + UDP-alpha-D-glucose = alpha-D-glucose 1-phosphate + UDP-alpha-D-galactose [RHEA:13989]
Member: UDP-glucose 4-epimerase (EC 5.1.3.2). Genes: BDW47DRAFT_98051 (A0A2I2FNK3)
  UDP-alpha-D-glucose = UDP-alpha-D-galactose [RHEA:22168]
